1805475.3 (emmamglass/ProbioticsAndWomensHealth): Valine, leucine and isoleucine biosynthesis
Organism: Bacillus massilinigeriensis
17 reactions and 10 genes.
The model file names no subsystems; reactions are grouped by the subsystem or pathway that their identifiers have in BiGG, VMH, KEGG or MetaCyc, so a group may be only a fragment of its pathway.
The model names genes by KEGG entries, such as baci:B1NLA3E_10430. These are probably homologs, not this organism's own genes.

1. Dihydroxy-Acid Dehydratase (rxn27818_c), EC 4.2.1.9
   2,3-Dihydroxy-3-methylvalerate => 3MOP + H2O  (cytosol)
   Genes: baci:B1NLA3E_10430

2. L-Isoleucine:NAD+ oxidoreductase(deaminating) (rxn01573_c), EC 1.4.1.9
   L-Isoleucine + H2O + NAD <=> 3MOP + NADH + NH3 + H+  (cytosol)
   Genes: gst:HW35_03905

3. (S)-2-acetolactate pyruvate-lyase (carboxylating) (rxn30334_c), EC 2.2.1.6, 4.1.3.18
   2 Pyruvate + H+ => CO2 + (2S)-2-hydroxy-2-methyl-3-oxobutanoate  (cytosol)
   Genes: bmet:BMMGA3_12765 or baci:B1NLA3E_16880

4. (R)-2,3-Dihydroxy-3-methylbutanoate:NADP+ oxidoreductase (isomerizing) (rxn35351_c), EC 1.1.1.86
   NADPH + H+ + (2S)-2-hydroxy-2-methyl-3-oxobutanoate <=> NADP + (2R)-2,3-dihydroxy-3-methylbutanoate  (cytosol)
   Genes: bmet:BMMGA3_12755

5. (R)-2,3-Dihydroxy-3-methylbutanoate hydro-lyase (rxn35527_c), EC 4.2.1.9
   (2R)-2,3-dihydroxy-3-methylbutanoate => 3-Methyl-2-oxobutanoate + H2O  (cytosol)
   Genes: baci:B1NLA3E_10430

6. 2-Isopropylmalate Synthase (rxn30151_c), EC 2.3.3.13, 4.1.3.12
   H2O + Acetyl-CoA + 3-Methyl-2-oxobutanoate => CoA + H+ + 2-Isopropylmalate  (cytosol)
   Genes: pasa:BAOM_2167 or bon:A361_21865

7. Isopropylmalate Isomerase (rxn27543_c), EC 4.2.1.33
   2-Isopropylmalate <=> H2O + 2-Isopropylmaleate  (cytosol)
   Genes: bmet:BMMGA3_12735 or bacq:DOE78_18105

8. Isopropylmalate Isomerase (rxn33015_c), EC 4.2.1.33
   3-Isopropylmalate <=> 2-Isopropylmaleate + H2O  (cytosol)
   Genes: bmet:BMMGA3_12735 or bacq:DOE78_18105

9. (S)-2-Acetolactate methylmutase (rxn32500_c), EC 1.1.1.86, 5.4.99.3
   (2S)-2-hydroxy-2-methyl-3-oxobutanoate <=> 2-Oxo-3-hydroxyisovalerate  (cytosol)
   Genes: bmet:BMMGA3_12755

10. (R)-2,3-Dihydroxy-3-methylbutanoate:NADP+ oxidoreductase (rxn31783_c), EC 1.1.1.86
   NADP + 2,3-Dihydroxy-isovalerate <=> NADPH + H+ + 2-Oxo-3-hydroxyisovalerate  (cytosol)
   Genes: bmet:BMMGA3_12755

11. (R)-2-Methylmalate Hydro-Lyase (rxn32196_c), EC 4.2.1.35
   D-Citramalate <=> H2O + Citraconate  (cytosol)
   Genes: bmet:BMMGA3_12735 or bacq:DOE78_18105

12. 2-methylmaleate hydratase (rxn33387_c)
   Citraconate + H2O <=> D-erythro-3-Methylmalate  (cytosol)
   Genes: bmet:BMMGA3_12735 or bacq:DOE78_18105

13. (2R,3S)-3-methylmalate:NAD+ oxidoreductase (rxn32091_c), EC 1.1.1.85
   NAD + D-erythro-3-Methylmalate => NADH + CO2 + 2-Oxobutyrate  (cytosol)
   Genes: bon:A361_21860

14. Acetolactate Synthase (rxn27667_c), EC 2.2.1.6
   Pyruvate + H+ + 2-Oxobutyrate <=> CO2 + 2-Aceto-2-hydroxybutanoate  (cytosol)
   Genes: bmet:BMMGA3_12765 or baci:B1NLA3E_16880

15. (S)-2-Aceto-2-hydroxybutanoate:NADP+ oxidoreductase (isomerizing) (rxn32798_c), EC 1.1.1.86, 5.4.99.3
   2-Aceto-2-hydroxybutanoate <=> (R)-3-Hydroxy-3-methyl-2-oxopentanoate  (cytosol)
   Genes: bmet:BMMGA3_12755

16. (R)-2,3-Dihydroxy-3-methylpentanoate:NADP+ oxidoreductase (rxn31982_c), EC 1.1.1.86
   NADP + 2,3-Dihydroxy-3-methylvalerate <=> NADPH + H+ + (R)-3-Hydroxy-3-methyl-2-oxopentanoate  (cytosol)
   Genes: bmet:BMMGA3_12755

17. (2R,3S)-3-isopropylmalate:NAD+ oxidoreductase (rxn37956_c), EC 1.1.1.85
   NAD + 3-Isopropylmalate <=> 2-isopropyl-3-oxosuccinate + NADH + H+  (cytosol)
   Genes: bon:A361_21860